Clusters of the STRING functional association network
Organism: Populus trichocarpa

Meiotic DNA double-strand break formation, and Protein PAIR1: A0A2K1XSE7, A0A3N7ECL3, A0A3N7FMR0, B9HAS9_POPTR, B9HB40_POPTR, U5FXL9_POPTR
DNA helicase Pif1-like, and Peptidyl-lysine monomethylation: POPTR_T033900, POPTR_T006300, A0A2K1XG59, A0A2K1XS28, A0A2K1XX62, A0A2K1Y2D6, A0A2K1Y2H0, A0A2K1Y9H7, A0A2K1YA91, A0A2K1YA95, A0A2K1YMJ9, A0A2K1YMK0, A0A2K1Z0G5, A0A2K1Z0P6, A0A2K1Z0R2, A0A2K1ZEB4, A0A2K1ZIH9, A0A2K1ZKM7, A0A2K1ZPE8, A0A2K1ZPJ6, A0A2K2A333, A0A2K2ASL7, A0A2K2AU91, A0A2K2AUR1, A0A2K2AZI8, A0A2K2AZP0, A0A2K2B1E2, A0A2K2BEI8, A0A2K2BVX1, A0A2K2C1F8, A0A2K2CAX9, A0A2K2CAY7, A0A3N7FL39, A0A3N7FN89, B9GFE5_POPTR, B9H0P6_POPTR, B9HRP7_POPTR, B9N7Z7_POPTR, U5G2A1_POPTR, U5G804_POPTR, U5GFK4_POPTR
DNA helicase Pif1-like, and Peptidyl-lysine monomethylation: POPTR_T033900, POPTR_T006300, A0A2K1XG59, A0A2K1XS28, A0A2K1XX62, A0A2K1Y2D6, A0A2K1Y2H0, A0A2K1Y9H7, A0A2K1YA91, A0A2K1YA95, A0A2K1YMJ9, A0A2K1YMK0, A0A2K1Z0P6, A0A2K1Z0R2, A0A2K1ZEB4, A0A2K1ZIH9, A0A2K1ZKM7, A0A2K1ZPE8, A0A2K1ZPJ6, A0A2K2A333, A0A2K2AU91, A0A2K2AUR1, A0A2K2AZI8, A0A2K2B1E2, A0A2K2BEI8, A0A2K2BVX1, A0A2K2C1F8, A0A2K2CAX9, A0A2K2CAY7, A0A3N7FL39, A0A3N7FN89, B9H0P6_POPTR, B9HRP7_POPTR, B9N7Z7_POPTR, U5G2A1_POPTR, U5GFK4_POPTR
Mixed, incl. Peptidyl-lysine monomethylation, and MINDY deubiquitinase: POPTR_T033900, A0A2K1XG59, A0A2K1XS28, A0A2K1XX62, A0A2K1ZEB4, A0A2K1ZPE8, A0A2K2AU91, A0A2K2AUR1, A0A2K2AZI8, A0A2K2BEI8, A0A2K2BVX1, A0A2K2CAY7, A0A3N7FN89, B9H0P6_POPTR, B9HRP7_POPTR, U5G2A1_POPTR, U5GFK4_POPTR
Peptidyl-lysine monomethylation, and MINDY deubiquitinase: POPTR_T033900, A0A2K1XG59, A0A2K1XS28, A0A2K1XX62, A0A2K1ZEB4, A0A2K2AU91, A0A2K2BEI8, A0A2K2BVX1, A0A3N7FN89, U5G2A1_POPTR, U5GFK4_POPTR
MINDY deubiquitinase, and [Ribulose-bisphosphate carboxylase]-lysine N-methyltransferase activity: POPTR_T033900, A0A2K1XX62, A0A2K2BVX1, A0A3N7FN89, U5G2A1_POPTR
SET domain, and Oogenesis: A0A2K1XG59, A0A2K1XS28, A0A2K2AU91, A0A2K2BEI8, U5GFK4_POPTR
DNA helicase Pif1-like, and Helitron helicase-like domain: POPTR_T006300, A0A2K1Y2H0, A0A2K1YA91, A0A2K1YA95, A0A2K1YMJ9, A0A2K1YMK0, A0A2K1Z0P6, A0A2K1Z0R2, A0A2K1ZKM7, A0A2K1ZPJ6, A0A2K2B1E2, A0A2K2CAX9, A0A3N7FL39, B9N7Z7_POPTR
PIF1-like helicase: POPTR_T006300, A0A2K1YMJ9, A0A2K1Z0R2, A0A2K1ZPJ6, A0A2K2B1E2
AAA domain, and Telomere Extension By Telomerase: A0A2K1Y2H0, A0A2K1YA91, A0A2K1ZKM7, A0A2K2CAX9, B9N7Z7_POPTR
Ribonuclease HII, and Ribonuclease H2 subunit B: A0A2K1YCG9, A0A2K1YZD8, A0A2K2A9I8, A0A2K2A9J4, POPTR_T088400, B9HKP4_POPTR
Cytosolic small ribosomal subunit: A0A2K1XII8, A0A2K1Z561, A0A2K2ASE2, A0A3N7F393, A9P891_POPTR, A9P9A0_POPTR, A9P9I0_POPTR, A9PAD1_POPTR, A9PAL8_POPTR, A9PAW1_POPTR, B9HUD6_POPTR, B9IBY8_POPTR, B9II72_POPTR, B9IML4_POPTR, B9N1Y6_POPTR, U5GAZ4_POPTR
Structural constituent of chromatin, and PcG protein complex: A0A2K1WPJ7, A0A2K1WX11, A0A2K1XT21, A0A2K1Y063, A0A2K1ZB88, A0A2K1ZK56, A0A2K1ZP92, A0A2K2ABB5, A0A2K2ACX0, A0A2K2AFG9, A0A2K2AGJ8, A0A2K2AIJ1, A0A2K2B180, A0A2K2B7E8, A0A2K2B7F1, A0A2K2BAA2, A0A2K2BAA5, A0A2K2BAD3, A0A2K2BF91, A0A2K2BME7, A0A2K2BU79, A0A2K2C1A8, A0A2K2C685, A0A3N7EIX8, A0A3N7F1W5, POPTR_T172107, A0A3N7FII9, A0A3N7FNR9, A0A3N7FQY3, A0A3N7FX79, A0A3N7FZZ3, A0A3N7G994, A0A3N7GHC3, A0A3N7GJD3, A0A3N7HJD5, A9P8Q5_POPTR, A9PA35_POPTR, A9PC90_POPTR, A9PDA6_POPTR, A9PDD5_POPTR, A9PDX1_POPTR, B9GYN4_POPTR, B9H1A2_POPTR, B9H1Y2_POPTR, B9H7V1_POPTR, B9HL81_POPTR, B9HUV8_POPTR, B9I3Q8_POPTR, B9I5G6_POPTR, B9I7J5_POPTR, B9IB49_POPTR, B9MZP0_POPTR, U5G1M0_POPTR, U5GCI2_POPTR, U5GK72_POPTR, U5GKP7_POPTR, U5GWF8_POPTR, U5GWG5_POPTR
Structural constituent of chromatin, and PcG protein complex: A0A2K1WPJ7, A0A2K1WX11, A0A2K1XT21, A0A2K1ZB88, A0A2K1ZK56, A0A2K1ZP92, A0A2K2ACX0, A0A2K2AFG9, A0A2K2AGJ8, A0A2K2AIJ1, A0A2K2B180, A0A2K2B7E8, A0A2K2B7F1, A0A2K2BAA2, A0A2K2BAA5, A0A2K2BAD3, A0A2K2BF91, A0A2K2BME7, A0A2K2BU79, A0A2K2C1A8, A0A2K2C685, A0A3N7EIX8, A0A3N7F1W5, POPTR_T172107, A0A3N7FII9, A0A3N7FNR9, A0A3N7FQY3, A0A3N7FX79, A0A3N7FZZ3, A0A3N7G994, A0A3N7GHC3, A0A3N7GJD3, A0A3N7HJD5, A9PA35_POPTR, A9PC90_POPTR, A9PDA6_POPTR, A9PDD5_POPTR, A9PDX1_POPTR, B9GYN4_POPTR, B9H1A2_POPTR, B9H1Y2_POPTR, B9H7V1_POPTR, B9HUV8_POPTR, B9I3Q8_POPTR, B9I5G6_POPTR, B9I7J5_POPTR, B9IB49_POPTR, B9MZP0_POPTR, U5GCI2_POPTR, U5GK72_POPTR, U5GKP7_POPTR, U5GWF8_POPTR, U5GWG5_POPTR
Structural constituent of chromatin, and PcG protein complex: A0A2K1WPJ7, A0A2K1WX11, A0A2K1XT21, A0A2K1ZB88, A0A2K1ZK56, A0A2K1ZP92, A0A2K2ACX0, A0A2K2AFG9, A0A2K2AGJ8, A0A2K2AIJ1, A0A2K2B180, A0A2K2B7E8, A0A2K2B7F1, A0A2K2BAA2, A0A2K2BAA5, A0A2K2BAD3, A0A2K2BME7, A0A2K2BU79, A0A2K2C1A8, A0A2K2C685, A0A3N7EIX8, A0A3N7F1W5, POPTR_T172107, A0A3N7FII9, A0A3N7FNR9, A0A3N7FQY3, A0A3N7FX79, A0A3N7FZZ3, A0A3N7G994, A0A3N7GHC3, A0A3N7HJD5, A9PDA6_POPTR, A9PDX1_POPTR, B9GYN4_POPTR, B9H1A2_POPTR, B9H1Y2_POPTR, B9H7V1_POPTR, B9HUV8_POPTR, B9I3Q8_POPTR, B9I5G6_POPTR, B9I7J5_POPTR, B9IB49_POPTR, U5GCI2_POPTR, U5GK72_POPTR, U5GKP7_POPTR, U5GWF8_POPTR, U5GWG5_POPTR
Histone H2A/H2B/H3, and Histone H4: A0A2K1XT21, A0A2K1ZK56, A0A2K2ACX0, A0A2K2AFG9, A0A2K2AIJ1, A0A2K2BAA5, A0A2K2C1A8, A0A2K2C685, A0A3N7EIX8, A0A3N7FII9, A0A3N7FQY3, A0A3N7G994, A0A3N7GHC3, A9PDA6_POPTR, A9PDX1_POPTR, B9H1Y2_POPTR, B9H7V1_POPTR, B9HUV8_POPTR, B9I5G6_POPTR, B9I7J5_POPTR, U5GCI2_POPTR, U5GK72_POPTR, U5GKP7_POPTR, U5GWF8_POPTR
Structural constituent of chromatin, and At5g08430-like: A0A2K1XT21, A0A2K1ZK56, A0A2K2ACX0, A0A2K2AFG9, A0A2K2BAA5, A0A2K2C1A8, A0A2K2C685, A0A3N7EIX8, A0A3N7FQY3, A0A3N7G994, A9PDX1_POPTR, B9H7V1_POPTR, B9HUV8_POPTR, B9I5G6_POPTR, B9I7J5_POPTR, U5GCI2_POPTR, U5GKP7_POPTR, U5GWF8_POPTR
Mixed, incl. Histone H4, and At5g08430-like: A0A2K1XT21, A0A2K1ZK56, A0A2K2ACX0, A0A2K2AFG9, A0A2K2C1A8, A0A2K2C685, A0A3N7EIX8, A0A3N7FQY3, A0A3N7G994, B9HUV8_POPTR, B9I5G6_POPTR, B9I7J5_POPTR
Mixed, incl. HMG-I/HMG-Y, DNA-binding, conserved site, and Histone H4: A0A2K1ZK56, A0A2K2ACX0, A0A2K2AFG9, A0A2K2C1A8, A0A2K2C685, A0A3N7EIX8, B9I5G6_POPTR
Mixed, incl. Histone H4, conserved site, and At5g08430-like: A0A2K1XT21, A0A3N7FQY3, A0A3N7G994, B9HUV8_POPTR, B9I7J5_POPTR
Cytosolic small ribosomal subunit: A0A2K1XII8, A0A2K1Z561, A0A3N7F393, A9P891_POPTR, A9P9A0_POPTR, A9P9I0_POPTR, A9PAD1_POPTR, B9IBY8_POPTR, B9IML4_POPTR, B9N1Y6_POPTR, U5GAZ4_POPTR
Mixed, incl. PcG protein complex, and Polycomb protein, VEFS-Box: A0A2K1WX11, A0A2K1ZB88, A0A2K1ZP92, A0A2K2AGJ8, A0A2K2B180, A0A2K2B7E8, A0A2K2B7F1, A0A2K2BAA2, A0A2K2BME7, A0A2K2BU79, A0A3N7F1W5, POPTR_T172107, A0A3N7FNR9, A0A3N7FX79, A0A3N7FZZ3, A0A3N7HJD5, B9GYN4_POPTR, B9H1A2_POPTR, B9I3Q8_POPTR, B9IB49_POPTR, U5GWG5_POPTR
Mixed, incl. Histone-binding protein RBBP4, N-terminal, and CXC domain: A0A2K1WX11, A0A2K1ZB88, A0A2K1ZP92, A0A2K2B7E8, A0A2K2B7F1, A0A2K2BME7, A0A2K2BU79, A0A3N7F1W5, POPTR_T172107, A0A3N7FNR9, A0A3N7FZZ3, A0A3N7HJD5, B9H1A2_POPTR, B9IB49_POPTR, U5GWG5_POPTR
Regulation of PTEN gene transcription, and CXC domain: A0A2K1ZB88, A0A2K1ZP92, A0A2K2B7F1, A0A2K2BME7, A0A2K2BU79, POPTR_T172107, A0A3N7FNR9, A0A3N7FZZ3, B9IB49_POPTR, U5GWG5_POPTR
Mixed, incl. Polycomb protein, VEFS-Box, and CXC domain: A0A2K1ZB88, A0A2K2BME7, A0A2K2BU79, POPTR_T172107, A0A3N7FZZ3
Mixed, incl. Polycomb protein, VEFS-Box, and CXC domain: A0A2K1ZP92, A0A2K2B7F1, A0A3N7FNR9, B9IB49_POPTR, U5GWG5_POPTR
Mixed, incl. Ribosomal_S19e, and Ribosomal_S17 N-terminal: A0A2K1XII8, A0A2K1Z561, A9P9A0_POPTR, B9IBY8_POPTR, B9IML4_POPTR, B9N1Y6_POPTR
Mixed, incl. Set1C/COMPASS complex, and Histone H3/CENP-A: POPTR_T172800, A0A2K1XT60, A0A2K1XVT4, A0A2K1Z316, A0A2K2AMV5, A0A2K2B003, A0A2K2BK61, A0A2K2C3N5, A0A3N7ES20, A0A3N7EUT3, A0A3N7GBJ7, POPTR_T159501, B9GHA4_POPTR, B9GPK5_POPTR, B9GU95_POPTR, B9H0V2_POPTR, B9H678_POPTR, B9HRI7_POPTR, B9HZB2_POPTR, B9N8F2_POPTR, U5FF12_POPTR, U5GGY7_POPTR, U5GV41_POPTR, U7DTR3_POPTR
Mixed, incl. Set1C/COMPASS complex, and Histone H3/CENP-A: POPTR_T172800, A0A2K1XVT4, A0A2K1Z316, A0A2K2AMV5, A0A2K2B003, A0A2K2C3N5, A0A3N7EUT3, A0A3N7GBJ7, POPTR_T159501, B9GHA4_POPTR, B9GPK5_POPTR, B9GU95_POPTR, B9H0V2_POPTR, B9H678_POPTR, B9HRI7_POPTR, U5FF12_POPTR, U5GGY7_POPTR, U5GV41_POPTR, U7DTR3_POPTR
Set1C/COMPASS complex, and Histone H3/CENP-A: A0A2K1Z316, A0A2K2AMV5, A0A2K2C3N5, A0A3N7EUT3, A0A3N7GBJ7, POPTR_T159501, B9GHA4_POPTR, B9GPK5_POPTR, B9H0V2_POPTR, B9H678_POPTR, U5FF12_POPTR, U5GGY7_POPTR, U5GV41_POPTR, U7DTR3_POPTR
Set1C/COMPASS complex, and MORF/ORRM1/DAG-like: A0A2K1Z316, A0A2K2AMV5, A0A2K2C3N5, A0A3N7EUT3, A0A3N7GBJ7, B9GHA4_POPTR, B9GPK5_POPTR, U5FF12_POPTR
Histone H3/CENP-A: POPTR_T159501, B9H0V2_POPTR, U5GGY7_POPTR, U5GV41_POPTR, U7DTR3_POPTR
Mixed, incl. Calmodulin-lysine N-methyltransferase, and Protein SET DOMAIN GROUP 2, C-terminal: A0A2K1X310, A0A2K1ZPW2, A0A3N7EKI4, A0A3N7F3Z4, B9H7A9_POPTR
DNA replication-dependent chromatin assembly, and CAF-1 complex: POPTR_T034000, A0A2K1Y254, A0A2K1YW21, A0A2K1Z7F0, A0A2K1ZNN2, A0A2K1ZSL6, A0A2K2AG60, A0A2K2AWQ7, A0A2K2BI52, A0A2K2BM57, A0A3N7F9Q3, POPTR_T107650, POPTR_T107700, A9PA83_POPTR, A9PDS4_POPTR, B9H343_POPTR, B9HHZ2_POPTR, U5G0X0_POPTR, U5GIA8_POPTR, U7DUJ4_POPTR
DNA replication-independent chromatin assembly, and Histone H4, conserved site: A0A2K1Y254, A0A2K1Z7F0, A0A2K1ZNN2, A0A2K2AWQ7, A0A2K2BI52, A9PA83_POPTR, A9PDS4_POPTR, B9H343_POPTR, U5G0X0_POPTR, U5GIA8_POPTR
Mixed, incl. Histone H4, conserved site, and H4 histone acetyltransferase activity: A0A2K1Y254, A0A2K1Z7F0, A0A2K2BI52, A9PA83_POPTR, A9PDS4_POPTR
CAF-1 complex: POPTR_T034000, A0A2K1ZSL6, POPTR_T107650, B9HHZ2_POPTR, U7DUJ4_POPTR
Mixed, incl. NuA4 histone acetyltransferase complex, and Histone exchange: A0A2K1XIB9, A0A2K1XU60, A0A2K1XXV7, A0A2K1Y9F7, A0A2K1ZPG7, A0A2K2AFB2, A0A2K2AKQ2, A0A3N7EJX4, A0A3N7ER03, A0A3N7EZN2, A0A3N7GWJ2, A0A3N7H064, A9P990_POPTR, A9PG14_POPTR, A9PH83_POPTR, B9GS16_POPTR, B9GSD0_POPTR, B9GUG6_POPTR, B9H794_POPTR, B9HFL2_POPTR, B9HG18_POPTR, B9HL21_POPTR, B9HVZ7_POPTR, B9HX75_POPTR, B9I6K9_POPTR, B9I8C5_POPTR, B9IKT5_POPTR, B9MTL0_POPTR, B9N5C9_POPTR, U5G438_POPTR, U5GJ45_POPTR, U5GWR4_POPTR
Mixed, incl. NuA4 histone acetyltransferase complex, and MOZ/SAS family: A0A2K1XIB9, A0A2K1XU60, A0A2K1XXV7, A0A2K1ZPG7, A0A2K2AFB2, A0A2K2AKQ2, A0A3N7EJX4, A0A3N7EZN2, A0A3N7GWJ2, A0A3N7H064, A9P990_POPTR, B9GS16_POPTR, B9GSD0_POPTR, B9GUG6_POPTR, B9H794_POPTR, B9HFL2_POPTR, B9HG18_POPTR, B9HL21_POPTR, B9HVZ7_POPTR, B9I8C5_POPTR, B9IKT5_POPTR, B9MTL0_POPTR, B9N5C9_POPTR, U5G438_POPTR, U5GJ45_POPTR, U5GWR4_POPTR
NuA4 histone acetyltransferase complex, and MOZ/SAS family: A0A2K1XIB9, A0A2K1XU60, A0A2K1XXV7, A0A2K1ZPG7, A0A2K2AFB2, A0A2K2AKQ2, A0A3N7EJX4, A0A3N7EZN2, A0A3N7H064, B9GS16_POPTR, B9GUG6_POPTR, B9H794_POPTR, B9HFL2_POPTR, B9HL21_POPTR, B9HVZ7_POPTR, B9MTL0_POPTR, B9N5C9_POPTR, U5G438_POPTR, U5GJ45_POPTR, U5GWR4_POPTR
